# RNA processing > pre-mRNA splicing > U2-type-intron-specific major spliceosome > U2 small nuclear ribonucleoprotein particle (snRNP) > U2AF pre-RNA splicing auxiliary factor heterodimer > small subunit U2AF1/U2AF35

Organism: Schrenkiella parvula
Source: MapMan bin assignment (PLAZA 5.0)

Genes assigned to this bin (2):
- Sp1g23860
- Sp2g07520

Identifier: 16.2.1.2.11.1
Parent bin: RNA processing > pre-mRNA splicing > U2-type-intron-specific major spliceosome > U2 small nuclear ribonucleoprotein particle (snRNP) > U2AF pre-RNA splicing auxiliary factor heterodimer
